# Carbapenem biosynthesis - Microbulbifer celer
KEGG pathway mcel00332
Organism: Microbulbifer celer (Prokaryotes > Bacteria > other Gammaproteobacteria > Microbulbifer)
Projected from a reference pathway through KEGG orthologs, so not all of it need apply to this organism.
Class: Metabolism > Biosynthesis of other secondary metabolites

[Reactions]
- L-Glutamate => L-Glutamyl 5-phosphate. ATP + L-Glutamate <=> ADP + L-Glutamyl 5-phosphate (R00239, EC 2.7.2.11). Catalysed by glutamate 5-kinase: proB (LPW13_11775).
- L-Glutamyl 5-phosphate => L-Glutamate 5-semialdehyde. L-Glutamate 5-semialdehyde + Orthophosphate + NADP+ <=> L-Glutamyl 5-phosphate + NADPH + H+ (R03313, EC 1.2.1.41). Catalysed by glutamate-5-semialdehyde dehydrogenase: LPW13_10465.
